Pathway: Vitamin B6 metabolism - Prauserella marina
KEGG pathway pmad00750
Organism: Prauserella marina (Prokaryotes > Bacteria > Actinomycetota > Prauserella)
Projected from a reference pathway through KEGG orthologs, so not all of it need apply to this organism.
Class: Metabolism > Metabolism of cofactors and vitamins

## Reactions
- 2-Oxo-3-hydroxy-4-phosphobutanoate <=> O-Phospho-4-hydroxy-L-threonine. O-Phospho-4-hydroxy-L-threonine + 2-Oxoglutarate <=> 2-Oxo-3-hydroxy-4-phosphobutanoate + L-Glutamate (R05085, EC 2.6.1.52). Catalysed by phosphoserine aminotransferase: BAY61_27830.
- Pyridoxine phosphate => Pyridoxal phosphate. Pyridoxine phosphate + Oxygen <=> Hydrogen peroxide + Pyridoxal phosphate (R00278, EC 1.4.3.5). Catalysed by pyridoxamine 5'-phosphate oxidase: BAY61_00165, BAY61_27790.
- D-Ribose 5-phosphate + D-Glyceraldehyde 3-phosphate + L-Glutamine => Pyridoxal phosphate. D-Ribose 5-phosphate + D-Glyceraldehyde 3-phosphate + L-Glutamine <=> Pyridoxal phosphate + L-Glutamate + 3 H2O + Orthophosphate (R10089, EC 4.3.3.6). Catalysed by pyridoxal 5'-phosphate synthase pdxS subunit: BAY61_20415; pyridoxal 5'-phosphate synthase pdxT subunit: BAY61_20385.
- O-Phospho-4-hydroxy-L-threonine => 4-Hydroxy-L-threonine. O-Phospho-4-hydroxy-L-threonine + H2O <=> 4-Hydroxy-L-threonine + Orthophosphate (R05086, EC 4.2.3.1). Catalysed by threonine synthase: BAY61_08925, BAY61_25555.
- Pyridoxine <=> Pyridoxal. Pyridoxine + NADP+ <=> Pyridoxal + NADPH + H+ (R01708, EC 1.1.1.65). Catalysed by pyridoxine 4-dehydrogenase: BAY61_01900, BAY61_11565, BAY61_21825.
- Pyridoxine <=> Pyridoxal. Pyridoxine + Oxygen <=> Pyridoxal + Hydrogen peroxide (R01711, EC 1.4.3.5). Catalysed by pyridoxamine 5'-phosphate oxidase: BAY61_00165, BAY61_27790.
- Pyridoxamine phosphate => Pyridoxal phosphate. Pyridoxamine phosphate + H2O + Oxygen <=> Pyridoxal phosphate + Ammonia + Hydrogen peroxide (R00277, EC 1.4.3.5). Catalysed by pyridoxamine 5'-phosphate oxidase: BAY61_00165, BAY61_27790.
- Pyridoxamine <=> Pyridoxal. Pyridoxamine + H2O + Oxygen <=> Pyridoxal + Ammonia + Hydrogen peroxide (R01710, EC 1.4.3.5). Catalysed by pyridoxamine 5'-phosphate oxidase: BAY61_00165, BAY61_27790.

## Modules complete in this genome
- Pyridoxal phosphate biosynthesis, R5P + glyceraldehyde-3P + glutamine => pyridoxal-P (M00916)
